A KEGG organism pathway
Organism: Eshraghiella crossota (Prokaryotes > Bacteria > Clostridia > Eshraghiella)
Derived from the reference map by orthology, which does not show that the pathway is active here.

Reaction sequence 1
1) Pyruvate => (S)-2-Acetolactate. (S)-2-Acetolactate + CO2 <=> 2 Pyruvate (R00226, EC 2.2.1.6). Catalysed by acetolactate synthase I/II/III large subunit: ilvB (NQ527_00880), ilvB (NQ527_05535); acetolactate synthase I/III small subunit: ilvN (NQ527_00885), ilvN (NQ527_08605).
2) (S)-2-Acetolactate <=> 3-Hydroxy-3-methyl-2-oxobutanoic acid (R05071, EC 1.1.1.86). Catalysed by ketol-acid reductoisomerase: ilvC (NQ527_08600).
3) 3-Hydroxy-3-methyl-2-oxobutanoic acid <=> (R)-2,3-Dihydroxy-3-methylbutanoate. (R)-2,3-Dihydroxy-3-methylbutanoate + NADP+ <=> 3-Hydroxy-3-methyl-2-oxobutanoic acid + NADPH + H+ (R04440, EC 1.1.1.86). Catalysed by ketol-acid reductoisomerase: ilvC.
* Alternative to steps 2-3: (S)-2-Acetolactate => (R)-2,3-Dihydroxy-3-methylbutanoate. (R)-2,3-Dihydroxy-3-methylbutanoate + NADP+ <=> (S)-2-Acetolactate + NADPH + H+ (R04439, EC 1.1.1.86). Catalysed by ketol-acid reductoisomerase: ilvC.
4) (R)-2,3-Dihydroxy-3-methylbutanoate => 3-Methyl-2-oxobutanoic acid. (R)-2,3-Dihydroxy-3-methylbutanoate <=> 3-Methyl-2-oxobutanoic acid + H2O (R04441, EC 4.2.1.9). Catalysed by dihydroxy-acid dehydratase: ilvD (NQ527_05530).
5) 3-Methyl-2-oxobutanoic acid => L-Valine. L-Valine + 2-Oxoglutarate <=> 3-Methyl-2-oxobutanoic acid + L-Glutamate (R01214, EC 2.6.1.42). Catalysed by branched-chain amino acid aminotransferase: NQ527_04115, NQ527_08695.
6) New starting compound: 2-Oxobutanoate => (S)-2-Aceto-2-hydroxybutanoate. Pyruvate + 2-Oxobutanoate <=> (S)-2-Aceto-2-hydroxybutanoate + CO2 (R08648, EC 2.2.1.6). Catalysed by acetolactate synthase I/II/III large subunit: ilvB; acetolactate synthase I/III small subunit: ilvN.
7) (S)-2-Aceto-2-hydroxybutanoate <=> (R)-3-Hydroxy-3-methyl-2-oxopentanoate (R05069, EC 1.1.1.86). Catalysed by ketol-acid reductoisomerase: ilvC.
8) (R)-3-Hydroxy-3-methyl-2-oxopentanoate <=> (R)-2,3-Dihydroxy-3-methylpentanoate. (R)-2,3-Dihydroxy-3-methylpentanoate + NADP+ <=> (R)-3-Hydroxy-3-methyl-2-oxopentanoate + NADPH + H+ (R05068, EC 1.1.1.86). Catalysed by ketol-acid reductoisomerase: ilvC.
9) (R)-2,3-Dihydroxy-3-methylpentanoate => (S)-3-Methyl-2-oxopentanoic acid. (R)-2,3-Dihydroxy-3-methylpentanoate <=> (S)-3-Methyl-2-oxopentanoic acid + H2O (R05070, EC 4.2.1.9). Catalysed by dihydroxy-acid dehydratase: ilvD.
10) (S)-3-Methyl-2-oxopentanoic acid => L-Isoleucine. L-Isoleucine + 2-Oxoglutarate <=> (S)-3-Methyl-2-oxopentanoic acid + L-Glutamate (R02199, EC 2.6.1.42). Catalysed by branched-chain amino acid aminotransferase: NQ527_04115, NQ527_08695.

Reaction sequence 2
1) 3-Methyl-2-oxobutanoic acid + Acetyl-CoA => alpha-Isopropylmalate. alpha-Isopropylmalate + CoA <=> Acetyl-CoA + 3-Methyl-2-oxobutanoic acid + H2O (R01213, EC 2.3.3.13). Catalysed by 2-isopropylmalate synthase: NQ527_04085.
2) alpha-Isopropylmalate <=> (2R,3S)-3-Isopropylmalate. alpha-Isopropylmalate <=> 2-Isopropylmaleate + H2O (R03968, EC 4.2.1.33). Catalysed by 3-isopropylmalate/(R)-2-methylmalate dehydratase large subunit: leuC (NQ527_08585); 3-isopropylmalate/(R)-2-methylmalate dehydratase small subunit: leuD (NQ527_08580). Then: (2R,3S)-3-Isopropylmalate <=> 2-Isopropylmaleate + H2O (R04001, EC 4.2.1.33). Catalysed by 3-isopropylmalate/(R)-2-methylmalate dehydratase large subunit: leuC; 3-isopropylmalate/(R)-2-methylmalate dehydratase small subunit: leuD.
3) (2R,3S)-3-Isopropylmalate => 4-Methyl-2-oxopentanoate. (2R,3S)-3-Isopropylmalate + NAD+ <=> (2S)-2-Isopropyl-3-oxosuccinate + NADH + H+ (R04426, EC 1.1.1.85). Catalysed by 3-isopropylmalate dehydrogenase: leuB (NQ527_05525). Then: 4-Methyl-2-oxopentanoate + CO2 <=> (2S)-2-Isopropyl-3-oxosuccinate (R01652). Non-enzymatic.

Reaction sequence 3 (genes listed for only part of it)
1) Pyruvate => (R)-2-Methylmalate. Reaction R07399. No gene is listed for this step.
2) (R)-2-Methylmalate => 2-Methylmaleate. (R)-2-Methylmalate <=> 2-Methylmaleate + H2O (R03896, EC 4.2.1.35). Catalysed by 3-isopropylmalate/(R)-2-methylmalate dehydratase large subunit: leuC; 3-isopropylmalate/(R)-2-methylmalate dehydratase small subunit: leuD.
3) 2-Methylmaleate => D-erythro-3-Methylmalate. 2-Methylmaleate + H2O <=> D-erythro-3-Methylmalate (R03898, EC 4.2.1.35). Catalysed by 3-isopropylmalate/(R)-2-methylmalate dehydratase large subunit: leuC; 3-isopropylmalate/(R)-2-methylmalate dehydratase small subunit: leuD.
4) D-erythro-3-Methylmalate => 2-Oxobutanoate. 2-Oxobutanoate + CO2 + NADH + H+ <=> D-erythro-3-Methylmalate + NAD+ (R00994, EC 1.1.1.85). Catalysed by 3-isopropylmalate dehydrogenase: leuB.

Further reactions
* L-Threonine => 2-Oxobutanoate. L-Threonine <=> 2-Oxobutanoate + Ammonia (R00996, EC 4.3.1.19). Catalysed by threonine dehydratase: ilvA (NQ527_06915).
* L-Leucine <=> 4-Methyl-2-oxopentanoate. L-Leucine + 2-Oxoglutarate <=> 4-Methyl-2-oxopentanoate + L-Glutamate (R01090, EC 2.6.1.42). Catalysed by branched-chain amino acid aminotransferase: NQ527_04115, NQ527_08695.

This pathway is Valine, leucine and isoleucine biosynthesis - Eshraghiella crossota.
KEGG pathway bcro00290
Class: Metabolism > Amino acid metabolism

Modules complete in this genome
* Valine/isoleucine biosynthesis, pyruvate => valine / 2-oxobutanoate => isoleucine (M00019)
* Isoleucine biosynthesis, threonine => 2-oxobutanoate => isoleucine (M00570)
* Leucine biosynthesis, 2-oxoisovalerate => 2-oxoisocaproate (M00432)
